One subsystem of EMBL GEMs Chlamydia avium 10DC88, a genome-scale metabolic model of Chlamydia avium 10DC88: 3 reactions and 3 genes.
The model file names no subsystems; reactions are grouped by the subsystem or pathway that their identifiers have in BiGG, VMH, KEGG or MetaCyc, so a group may be only a fragment of its pathway.

1. Adenylate kinase (Inorganic triphosphate), EC 2.7.4.3
   AMP + Inorganic triphosphate <=> ADP + Diphosphate  (cytosol)
   Genes: WP_020359260.1

2. CTP synthase  NH3, EC 6.3.4.2
   ATP + Ammonium + UTP => ADP + CTP + 2 H+ + Phosphate  (cytosol)
   Genes: WP_038500489.1

3. 5-Methylcytosine aminohydrolase, EC 3.5.4.1
   H+ + H2O + 5-Methylcytosine <=> Ammonium + Thymine  (cytosol)
   Genes: WP_020356438.1

Subsystem: Nucleotide Metabolism